A KEGG organism pathway
Organism: Burkholderia oklahomensis EO147 (Prokaryotes > Bacteria > Betaproteobacteria > Burkholderia)
The steps and any description are KEGG's general ones. This genome's genes are matched to them by orthology.

## Reactions
2-Fluorobenzoate => 2-Fluorocyclohexadiene-cis,cis-1,2-diol-1-carboxylate. 2-Fluorobenzoate + NADH + H+ + Oxygen <=> 2-Fluorocyclohexadiene-cis,cis-1,2-diol-1-carboxylate + NAD+ (R08100, EC 1.14.12.10). Catalysed by benzoate/toluate 1,2-dioxygenase subunit alpha: benA (DM82_6193); benzoate/toluate 1,2-dioxygenase subunit beta: benB (DM82_6194); benzoate/toluate 1,2-dioxygenase reductase component: benC (DM82_6195).
2-Fluorobenzoate => 6-Fluorocyclohexadiene-cis,cis-1,2-diol-1-carboxylate. 2-Fluorobenzoate + NADH + H+ + Oxygen <=> 6-Fluorocyclohexadiene-cis,cis-1,2-diol-1-carboxylate + NAD+ (R08101, EC 1.14.12.10). Catalysed by benzoate/toluate 1,2-dioxygenase subunit alpha: benA; benzoate/toluate 1,2-dioxygenase subunit beta: benB; benzoate/toluate 1,2-dioxygenase reductase component: benC.
3-Fluorocatechol => 2-Fluoro-cis,cis-muconate. 3-Fluorocatechol + Oxygen <=> 2-Fluoro-cis,cis-muconate (R08114, EC 1.13.11.1). Catalysed by catechol 1,2-dioxygenase: catA (DM82_6181).
5-Fluoromuconolactone => 2-Maleylacetate. 5-Fluoromuconolactone + H2O <=> 2-Maleylacetate + Hydrofluoric acid (R08120, EC 3.1.1.45). Catalysed by carboxymethylenebutenolidase: DM82_6042.
4-Fluorocatechol => 3-Fluoro-cis,cis-muconate. 4-Fluorocatechol + Oxygen <=> 3-Fluoro-cis,cis-muconate (R08115, EC 1.13.11.1). Catalysed by catechol 1,2-dioxygenase: catA.
3-Fluoro-cis,cis-muconate <=> 4-Fluoromuconolactone (R08116, EC 5.5.1.1). Catalysed by muconate cycloisomerase: DM82_6180.
4-Fluoromuconolactone => 2-Maleylacetate. 4-Fluoromuconolactone + H2O <=> 2-Maleylacetate + Hydrofluoric acid (R08121, EC 3.1.1.45). Catalysed by carboxymethylenebutenolidase: DM82_6042.
3-Fluorobenzoate => 3-Fluorocyclohexadiene-cis,cis-1,2-diol-1-carboxylate. 3-Fluorobenzoate + NADH + Oxygen + H+ <=> 3-Fluorocyclohexadiene-cis,cis-1,2-diol-1-carboxylate + NAD+ (R08108, EC 1.14.12.10). Catalysed by benzoate/toluate 1,2-dioxygenase subunit alpha: benA; benzoate/toluate 1,2-dioxygenase subunit beta: benB; benzoate/toluate 1,2-dioxygenase reductase component: benC.
3-Fluorocyclohexadiene-cis,cis-1,2-diol-1-carboxylate => 3-Fluorocatechol. 3-Fluorocyclohexadiene-cis,cis-1,2-diol-1-carboxylate + NAD+ <=> 3-Fluorocatechol + NADH + CO2 + H+ (R08111, EC 1.3.1.25). Catalysed by dihydroxycyclohexadiene carboxylate dehydrogenase: DM82_6196.
3-Fluorobenzoate => 5-Fluorocyclohexadiene-cis,cis-1,2-diol-1-carboxylate. 3-Fluorobenzoate + NADH + H+ + Oxygen <=> 5-Fluorocyclohexadiene-cis,cis-1,2-diol-1-carboxylate + NAD+ (R08109, EC 1.14.12.10). Catalysed by benzoate/toluate 1,2-dioxygenase subunit alpha: benA; benzoate/toluate 1,2-dioxygenase subunit beta: benB; benzoate/toluate 1,2-dioxygenase reductase component: benC.
5-Fluorocyclohexadiene-cis,cis-1,2-diol-1-carboxylate => 4-Fluorocatechol. 5-Fluorocyclohexadiene-cis,cis-1,2-diol-1-carboxylate + NAD+ <=> 4-Fluorocatechol + NADH + CO2 + H+ (R08112, EC 1.3.1.25). Catalysed by dihydroxycyclohexadiene carboxylate dehydrogenase: DM82_6196.
4-Fluorobenzoate => 4-Fluorocyclohexadiene-cis,cis-1,2-diol-1-carboxylate. 4-Fluorobenzoate + NADH + H+ + Oxygen <=> 4-Fluorocyclohexadiene-cis,cis-1,2-diol-1-carboxylate + NAD+ (R08110, EC 1.14.12.10). Catalysed by benzoate/toluate 1,2-dioxygenase subunit alpha: benA; benzoate/toluate 1,2-dioxygenase subunit beta: benB; benzoate/toluate 1,2-dioxygenase reductase component: benC.
4-Fluorocyclohexadiene-cis,cis-1,2-diol-1-carboxylate => 4-Fluorocatechol. 4-Fluorocyclohexadiene-cis,cis-1,2-diol-1-carboxylate + NAD+ <=> 4-Fluorocatechol + NADH + CO2 + H+ (R08113, EC 1.3.1.25). Catalysed by dihydroxycyclohexadiene carboxylate dehydrogenase: DM82_6196.

## Compounds on the reference map, across all species
Catechol; 2-Maleylacetate; 2-Chlorobenzoate; 2-Fluorobenzoate; 3-Fluorobenzoate; 4-Chlorobenzoate; 4-Fluorobenzoate; 4-Fluorobenzoyl-CoA; 4-Hydroxybenzoyl-CoA; 3,5-Dibromo-4-hydroxybenzoate; Bromoxynil; 4-Chlorobenzoyl-CoA; 2,4-Dichlorobenzoate; 2,4-Dichlorobenzoyl-CoA; Fluorobenzene; 3,5-Dibromo-4-hydroxybenzamide; 2,6-Dibromophenol; 2,6-Dibromohydroquinone; 2-Bromomaleylacetate; 3-Fluorocatechol; 4-Fluorocatechol; 3-Fluoro-cis,cis-muconate; 2-Fluoro-cis,cis-muconate; 4-Fluoromuconolactone; 5-Fluoromuconolactone; 3-Fluorocyclohexadiene-cis,cis-1,2-diol-1-carboxylate; 5-Fluorocyclohexadiene-cis,cis-1,2-diol-1-carboxylate; 4-Fluorocyclohexadiene-cis,cis-1,2-diol-1-carboxylate; 6-Fluorocyclohexadiene-cis,cis-1,2-diol-1-carboxylate; 2-Fluorocyclohexadiene-cis,cis-1,2-diol-1-carboxylate; 4-Fluorocyclohexadiene-cis,cis-1,2-diol; 1-Fluorocyclohexadiene-cis,cis-1,2-diol

This pathway is Fluorobenzoate degradation - Burkholderia oklahomensis EO147.
KEGG pathway bok00364
Class: Metabolism > Xenobiotics biodegradation and metabolism

## Related pathways
Benzoate degradation; Dioxin degradation
